EMBL GEMs Mucilaginibacter pineti 47C3B: Nucleotide Salvage Pathway
Organism: Mucilaginibacter pineti 47C3B
95 reactions and 48 genes.
The model file names no subsystems; reactions are grouped by the subsystem or pathway that their identifiers have in BiGG, VMH, KEGG or MetaCyc, so a group may be only a fragment of its pathway.

1. Adenylate kinase (ADK1), EC 2.7.4.3
   AMP + ATP <=> 2 ADP  (cytosol)
   Genes: WP_091156366.1

2. Adentylate kinase (GTP) (ADK3), EC 2.7.4.4
   AMP + GTP <=> ADP + GDP  (cytosol)
   Genes: WP_091156366.1 or WP_091156995.1

3. Adenylate cyclase (ADNCYC), EC 4.6.1.1
   ATP => CAMP + Diphosphate  (cytosol)

4. 3',5'-cyclic-nucleotide phosphodiesterase (PDE1), EC 3.1.4.53
   CAMP + H2O => AMP + H+  (cytosol)
   Genes: WP_091149712.1

5. AMP nucleosidase (AMPN), EC 3.2.2.4
   AMP + H2O => Adenine + Alpha-D-Ribose 5-phosphate  (cytosol)
   Genes: WP_091152968.1

6. Adenine deaminase (ADD), EC 3.5.4.2
   Adenine + H+ + H2O => Hypoxanthine + Ammonium  (cytosol)
   Genes: WP_091151690.1

7. Hypoxanthine phosphoribosyltransferase (Hypoxanthine) (HXPRT), EC 2.4.2.8
   Hypoxanthine + 5-Phospho-alpha-D-ribose 1-diphosphate => IMP + Diphosphate  (cytosol)
   Genes: WP_091151396.1

8. 5'-nucleotidase (IMP) (NTD11), EC 3.1.3.5
   H2O + IMP => Inosine + Phosphate  (cytosol)
   Genes: WP_091149989.1

9. Purine-nucleoside phosphorylase (Inosine) (PUNP5), EC 2.4.2.15
   Inosine + Phosphate <=> Hypoxanthine + Alpha-D-Ribose 1-phosphate  (cytosol)
   Genes: WP_091149745.1

10. Purine-nucleoside phosphorylase (Deoxyinosine) (PUNP6), EC 2.4.2.4
   Deoxyinosine + Phosphate <=> 2-Deoxy-D-ribose 1-phosphate + Hypoxanthine  (cytosol)
   Genes: WP_091149745.1

11. Deoxyuridine phosphorylase (DURIPP), EC 2.4.2.4
   Deoxyuridine + Phosphate <=> 2-Deoxy-D-ribose 1-phosphate + Uracil  (cytosol)
   Genes: WP_091149745.1

12. Purine-nucleoside phosphorylase (Deoxyadenosine) (PUNP2), EC 2.4.2.1
   Deoxyadenosine + Phosphate <=> 2-Deoxy-D-ribose 1-phosphate + Adenine  (cytosol)
   Genes: WP_091149745.1

13. Purine-nucleoside phosphorylase (Deoxyguanosine) (PUNP4), EC 2.4.2.4
   Deoxyguanosine + Phosphate <=> 2-Deoxy-D-ribose 1-phosphate + Guanine  (cytosol)
   Genes: WP_091149745.1

14. Guanine deaminase (GUAD), EC 3.5.4.3
   Guanine + H+ + H2O => Ammonium + Xanthine  (cytosol)
   Genes: WP_091145517.1

15. Purine-nucleoside phosphorylase (Xanthosine) (PUNP7), EC 2.4.2.1
   Phosphate + Xanthosine <=> Alpha-D-Ribose 1-phosphate + Xanthine  (cytosol)
   Genes: WP_091149745.1

16. Purine-nucleoside phosphorylase (Adenosine) (PUNP1), EC 2.4.2.1
   Adenosine + Phosphate <=> Adenine + Alpha-D-Ribose 1-phosphate  (cytosol)
   Genes: WP_091149745.1

17. Adenine phosphoribosyltransferase (ADPT), EC 2.4.2.8
   Adenine + 5-Phospho-alpha-D-ribose 1-diphosphate => AMP + Diphosphate  (cytosol)
   Genes: WP_091145328.1

18. Purine-nucleoside phosphorylase (Guanosine) (PUNP3), EC 2.4.2.15
   Guanosine + Phosphate <=> Guanine + Alpha-D-Ribose 1-phosphate  (cytosol)
   Genes: WP_091149745.1

19. Guanine phosphoribosyltransferase (GUAPRT), EC 2.4.2.8
   Guanine + 5-Phospho-alpha-D-ribose 1-diphosphate => GMP + Diphosphate  (cytosol)
   Genes: WP_091145328.1 or WP_091151396.1

20. Guanylate kinase (GMP:ATP) (GK1), EC 2.7.4.8
   ATP + GMP <=> ADP + GDP  (cytosol)
   Genes: WP_091156995.1

21. 5'-nucleotidase (GMP) (NTD9), EC 3.1.3.5
   GMP + H2O => Guanosine + Phosphate  (cytosol)
   Genes: WP_091149989.1

22. Uracil phosphoribosyltransferase (UPPRT), EC 2.4.2.9
   5-Phospho-alpha-D-ribose 1-diphosphate + Uracil => Diphosphate + UMP  (cytosol)
   Genes: WP_091149676.1 or WP_091150443.1 or WP_091154758.1

23. 5'-nucleotidase (UMP) (NTD2), EC 3.1.3.5
   H2O + UMP => Phosphate + Uridine  (cytosol)
   Genes: WP_091149989.1 or WP_091154755.1

24. Uridine kinase  ATPUridine (URIK1), EC 2.7.1.48
   ATP + Uridine => ADP + H+ + UMP  (cytosol)
   Genes: WP_091151172.1

25. UMP kinase (UMPK), EC 2.7.4.4
   ATP + UMP <=> ADP + UDP  (cytosol)
   Genes: WP_091149501.1 or WP_091149733.1

26. Uridine kinase (GTP:Uridine) (URIK2), EC 2.7.1.48
   GTP + Uridine => GDP + H+ + UMP  (cytosol)
   Genes: WP_091151172.1

27. Ap4A synthetase (AP4AS), EC 2.7.7
   2 ATP + H+ => P1,P4-Bis(5'-adenosyl) tetraphosphate + Diphosphate  (cytosol)
   Genes: WP_091144887.1

28. Ap4A hydrolase (AP4AH), EC 3.6.1.41
   P1,P4-Bis(5'-adenosyl) tetraphosphate + H2O => 2 ADP + 2 H+  (cytosol)

29. ATP amine hydrolysis (spontaneous) (ATPHs), EC 3.5.4.18
   ATP + H+ + H2O => ITP + Ammonium  (cytosol)
   Genes: none (spontaneous)

30. Adentylate kinase (ITP) (ADK4)
   AMP + ITP <=> ADP + IDP  (cytosol)
   Genes: WP_091156366.1

31. Nucleoside-triphosphatase (ITP) (NTP10), EC 3.6.1.5
   H2O + ITP => H+ + IDP + Phosphate  (cytosol)
   Genes: WP_091149003.1

32. Nucleoside triphosphate pyrophosphorylase (itp) (NTPP9), EC 3.6.1.8
   H2O + ITP => H+ + IMP + Diphosphate  (cytosol)
   Genes: WP_091146035.1 or WP_091152284.1

33. Cytosine deaminase (CSND), EC 3.5.4.1
   Cytosine + H+ + H2O => Ammonium + Uracil  (cytosol)
   Genes: WP_091150391.1

34. Cytidylate kinase (CMP) (CYTK1), EC 2.7.4.25
   ATP + CMP <=> ADP + CDP  (cytosol)
   Genes: WP_091149733.1

35. Nucleoside-diphosphate kinase (ATP:CDP) (NDPK3), EC 2.7.4.6
   ATP + CDP <=> ADP + CTP  (cytosol)
   Genes: WP_091156090.1

36. Nucleoside-triphosphatase (CTP) (NTP5), EC 3.6.1.5
   CTP + H2O => CDP + H+ + Phosphate  (cytosol)
   Genes: WP_091149003.1

37. Pyruvate kinase(4) (PYK4), EC 2.7.1.40
   CDP + H+ + Phosphoenolpyruvate => CTP + Pyruvate  (cytosol)
   Genes: WP_091156978.1

38. Nucleoside triphosphate pyrophosphorylase (ctp) (NTPP4), EC 3.6.1.8
   CTP + H2O => CMP + H+ + Diphosphate  (cytosol)
   Genes: WP_091146035.1

39. Ribonucleoside triphosphate reductase  CTP (RNTR3), EC 1.17.4.2
   CTP + Reduced thioredoxin => DCTP + H2O + Oxidized thioredoxin  (cytosol)
   Genes: WP_091146839.1 or WP_091149594.1

40. DCTP deaminase (DCTPD), EC 3.5.4.13
   DCTP + H+ + H2O => DUTP + Ammonium  (cytosol)
   Genes: WP_091154882.1

41. DUTP diphosphatase (DUTPDP), EC 3.6.1.23
   DUTP + H2O => DUMP + H+ + Diphosphate  (cytosol)
   Genes: WP_091146035.1 or WP_091154671.1

42. 5'-nucleotidase (dUMP) (NTD1), EC 3.1.3.89
   DUMP + H2O => Deoxyuridine + Phosphate  (cytosol)
   Genes: WP_091149989.1 or WP_091154755.1

43. Deoxyuridine kinase (ATP:Deoxyuridine) (DURIK1), EC 2.7.1.21
   ATP + Deoxyuridine => ADP + DUMP + H+  (cytosol)
   Genes: WP_091145831.1

44. Thymidylate synthase (TMDS), EC 2.1.1.45
   DUMP + 5,10-Methylenetetrahydrofolate => 7,8-Dihydrofolate + DTMP  (cytosol)
   Genes: WP_091152835.1 or WP_091153910.1

45. DTMP kinase (DTMPK), EC 2.7.4.9
   ATP + DTMP <=> ADP + DTDP  (cytosol)

46. Nucleoside-diphosphate kinase (ATP:dTDP) (NDPK4), EC 2.7.4.6
   ATP + DTDP <=> ADP + DTTP  (cytosol)
   Genes: WP_091156090.1

47. Nucleoside triphosphate pyrophosphorylase (dttp) (NTPP7), EC 3.6.1.19
   DTTP + H2O => DTMP + H+ + Diphosphate  (cytosol)
   Genes: WP_091146035.1

48. 5'-nucleotidase (dTMP) (NTD5), EC 3.1.3.89
   DTMP + H2O => Phosphate + Thymidine  (cytosol)
   Genes: WP_091149989.1 or WP_091154755.1

49. Thymidine kinase (ATP:thymidine) (TMDK1), EC 2.7.1.21
   ATP + Thymidine => ADP + DTMP + H+  (cytosol)
   Genes: WP_091145831.1

50. Uridylate kinase (dUMP) (URIDK2r), EC 2.7.4.9
   ATP + DUMP <=> ADP + DUDP  (cytosol)
   Genes: WP_091149733.1

51. Nucleoside-diphosphate kinase (ATP:dUDP) (NDPK6), EC 2.7.4.6
   ATP + DUDP <=> ADP + DUTP  (cytosol)
   Genes: WP_091156090.1

52. Nucleoside-diphosphate kinase (ATP:dCDP) (NDPK7), EC 2.7.4.6
   ATP + DCDP <=> ADP + DCTP  (cytosol)
   Genes: WP_091156090.1

53. Nucleoside triphosphate pyrophosphorylase (dctp) (NTPP3), EC 3.6.1.65
   DCTP + H2O => DCMP + H+ + Diphosphate  (cytosol)
   Genes: WP_091146035.1

54. Cytidylate kinase (dCMP) (CYTK2), EC 2.7.4.25
   ATP + DCMP <=> ADP + DCDP  (cytosol)
   Genes: WP_091149733.1

55. 5'-nucleotidase (dCMP) (NTD3), EC 3.1.3.89
   DCMP + H2O => Deoxycytidine + Phosphate  (cytosol)
   Genes: WP_091149989.1

56. Deoxycytidine deaminase (DCYTD), EC 3.5.4.5
   Deoxycytidine + H+ + H2O => Deoxyuridine + Ammonium  (cytosol)
   Genes: WP_091156796.1

57. Ribonucleoside-diphosphate reductase (CDP) (RNDR3), EC 1.17.4.1
   CDP + Reduced thioredoxin => DCDP + H2O + Oxidized thioredoxin  (cytosol)
   Genes: WP_091145573.1 or WP_091156972.1 or (WP_091149757.1 and WP_091149924.1 and WP_091151866.1)

58. Diguanylate cyclase (DGUNC)
   2 GTP => 2 Diphosphate + Cyclic diguanosine monophosphate  (cytosol)
   Genes: WP_091143606.1 or WP_091143799.1 or WP_091149249.1 or WP_091150087.1 or WP_091152467.1 or WP_091154052.1

59. GTP amine hydrolysis (spontaneous) (GTPHs)
   GTP + H+ + H2O => Ammonium + XTP  (cytosol)
   Genes: none (spontaneous)

60. Nucleoside triphosphate pyrophosphorylase (xtp) (NTPP11), EC 3.6.1.66
   H2O + XTP => H+ + Diphosphate + Xanthosine 5'-phosphate  (cytosol)
   Genes: WP_091152284.1

61. 5'-nucleotidase (XMP) (NTD10), EC 3.1.3.5
   H2O + Xanthosine 5'-phosphate => Phosphate + Xanthosine  (cytosol)
   Genes: WP_091149989.1

62. Linear diguanylate phosphodiesterase (LDGUNPD)
   H2O + 5-Phosphoguanylyl(3->5)guanosine => 2 GMP + H+  (cytosol)

63. Nucleoside-diphosphate kinase (ATP:GDP) (NDPK1), EC 2.7.4.6
   ATP + GDP <=> ADP + GTP  (cytosol)
   Genes: WP_091156090.1

64. Nucleoside-diphosphate kinase (ATP:UDP) (NDPK2), EC 2.7.4.6
   ATP + UDP <=> ADP + UTP  (cytosol)
   Genes: WP_091156090.1

65. Nucleoside triphosphate pyrophosphorylase (utp) (NTPP8), EC 3.6.1.8
   H2O + UTP => H+ + Diphosphate + UMP  (cytosol)
   Genes: WP_091146035.1

66. Ribonucleoside triphosphate reductase  UTP (RNTR4), EC 1.17.4.2
   Reduced thioredoxin + UTP => DUTP + H2O + Oxidized thioredoxin  (cytosol)
   Genes: WP_091146839.1 or WP_091149594.1

67. Nicotinate-nucleotide adenylyltransferase (NNATr), EC 2.7.7.18
   ATP + H+ + Nicotinate D-ribonucleotide <=> Deamino-NAD+ + Diphosphate  (cytosol)
   Genes: WP_091157002.1

68. 5'-nucleotidase (CMP) (NTD4), EC 3.1.3.91
   CMP + H2O => Cytidine + Phosphate  (cytosol)
   Genes: WP_091149989.1

69. Cytidine deaminase (CYTD), EC 3.5.4.5
   Cytidine + H+ + H2O => Ammonium + Uridine  (cytosol)
   Genes: WP_091156796.1

70. ATP:cytidine 5'-phosphotransferase (CYTDK1), EC 2.7.1.48
   ATP + Cytidine => ADP + CMP + H+  (cytosol)
   Genes: WP_091151172.1

71. Cytidine kinase (GTP) (CYTDK2), EC 2.7.1.48
   Cytidine + GTP => CMP + GDP + H+  (cytosol)
   Genes: WP_091151172.1

72. 5'-nucleotidase (AMP) (NTD7), EC 3.1.3.5
   AMP + H2O => Adenosine + Phosphate  (cytosol)
   Genes: WP_091149989.1

73. Adenosine deaminase (ADA), EC 3.5.4.4
   Adenosine + H+ + H2O => Inosine + Ammonium  (cytosol)
   Genes: WP_091154679.1

74. Adenosine kinase (ADNK1), EC 2.7.1.74
   Adenosine + ATP => ADP + AMP + H+  (cytosol)
   Genes: WP_091149942.1 or WP_091152896.1 or WP_091156366.1

75. Nucleoside-triphosphatase (GTP) (NTP3), EC 3.6.5.6
   GTP + H2O => GDP + H+ + Phosphate  (cytosol)
   Genes: WP_091149003.1

76. Nucleoside triphosphate pyrophosphorylase (gtp) (NTPP2), EC 3.6.1.8
   GTP + H2O => GMP + H+ + Diphosphate  (cytosol)
   Genes: WP_091146035.1

77. Nucleoside triphosphate pyrophosphorylase (atp) (NTPP6), EC 3.6.1.8
   ATP + H2O => AMP + H+ + Diphosphate  (cytosol)
   Genes: WP_091146035.1

78. Pyruvate kinase(2) (PYK2), EC 2.7.1.40
   H+ + Phosphoenolpyruvate + UDP => Pyruvate + UTP  (cytosol)
   Genes: WP_091156978.1

79. Pyruvate kinase(3) (PYK3), EC 2.7.1.40
   GDP + H+ + Phosphoenolpyruvate => GTP + Pyruvate  (cytosol)
   Genes: WP_091156978.1

80. Ribonucleoside-diphosphate reductase (ADP) (RNDR1), EC 1.17.4.1
   ADP + Reduced thioredoxin => DADP + H2O + Oxidized thioredoxin  (cytosol)
   Genes: WP_091145573.1 or WP_091156972.1 or (WP_091149757.1 and WP_091149924.1 and WP_091151866.1)

81. Deoxyadenylate kinase (DADK), EC 2.7.4.3
   ATP + DAMP <=> ADP + DADP  (cytosol)
   Genes: WP_091145494.1 or WP_091156366.1

82. Nucleoside-diphosphate kinase (ATP:dADP) (NDPK8), EC 2.7.4.6
   ATP + DADP <=> ADP + DATP  (cytosol)
   Genes: WP_091156090.1

83. DATP amine hydrolysis (spontaneous) (DATPHs)
   DATP + H+ + H2O => DITP + Ammonium  (cytosol)
   Genes: none (spontaneous)

84. Nucleoside triphosphate pyrophosphorylase (ditp) (NTPP10), EC 3.6.1.66
   DITP + H2O => DIMP + H+ + Diphosphate  (cytosol)
   Genes: WP_091146035.1 or WP_091152284.1

85. 5'-nucleotidase (dIMP) (NTD12)
   DIMP + H2O => Deoxyinosine + Phosphate  (cytosol)

86. Nucleoside triphosphate pyrophosphorylase (datp) (NTPP5), EC 3.6.1.19
   DATP + H2O => DAMP + H+ + Diphosphate  (cytosol)
   Genes: WP_091146035.1

87. 5'-nucleotidase (dAMP) (NTD6), EC 3.1.3.89
   DAMP + H2O => Deoxyadenosine + Phosphate  (cytosol)
   Genes: WP_091149989.1

88. Ribonucleoside-diphosphate reductase (GDP) (RNDR2), EC 1.17.4.1
   GDP + Reduced thioredoxin => DGDP + H2O + Oxidized thioredoxin  (cytosol)
   Genes: WP_091145573.1 or WP_091156972.1 or (WP_091149757.1 and WP_091149924.1 and WP_091151866.1)

89. Deoxyguanylate kinase (dGMP:ATP) (DGK1), EC 2.7.4.8
   ATP + DGMP <=> ADP + DGDP  (cytosol)
   Genes: WP_091156995.1

90. Nucleoside-diphosphate kinase (ATP:dGDP) (NDPK5), EC 2.7.4.6
   ATP + DGDP <=> ADP + DGTP  (cytosol)
   Genes: WP_091156090.1

91. Nucleoside triphosphate pyrophosphorylase (dgtp) (NTPP1), EC 3.6.1.19
   DGTP + H2O => DGMP + H+ + Diphosphate  (cytosol)
   Genes: WP_091146035.1

92. 5'-nucleotidase (dGMP) (NTD8), EC 3.1.3.89
   DGMP + H2O => Deoxyguanosine + Phosphate  (cytosol)
   Genes: WP_091149989.1

93. Ribonucleoside-diphosphate reductase (UDP) (RNDR4), EC 1.17.4.1
   Reduced thioredoxin + UDP => DUDP + H2O + Oxidized thioredoxin  (cytosol)
   Genes: WP_091145573.1 or WP_091156972.1 or (WP_091149757.1 and WP_091149924.1 and WP_091151866.1)

94. Ribonucleoside triphosphate reductase  ATP (RNTR1), EC 1.17.4.2
   ATP + Reduced thioredoxin => DATP + H2O + Oxidized thioredoxin  (cytosol)
   Genes: WP_091146839.1 or WP_091149594.1

95. Ribonucleoside triphosphate reductase  GTP (RNTR2), EC 1.17.4.2
   GTP + Reduced thioredoxin => DGTP + H2O + Oxidized thioredoxin  (cytosol)
   Genes: WP_091146839.1 or WP_091149594.1